# Glycolysis / Gluconeogenesis - Vibrio sinaloensis
KEGG pathway vsi00010
Organism: Vibrio sinaloensis (Prokaryotes > Bacteria > other Gammaproteobacteria > Vibrio)
Projected from a reference pathway through KEGG orthologs, so not all of it need apply to this organism.
Class: Metabolism > Carbohydrate metabolism

Glycolysis is the process of converting glucose into pyruvate and generating small amounts of ATP (energy) and NADH (reducing power). It is a central pathway that produces important precursor metabolites: six-carbon compounds of glucose-6P and fructose-6P and three-carbon compounds of glycerone-P, glyceraldehyde-3P, glycerate-3P, phosphoenolpyruvate, and pyruvate. Acetyl-CoA, another important precursor metabolite, is produced by oxidative decarboxylation of pyruvate. When the enzyme genes of this pathway are examined in completely sequenced genomes, the reaction steps of three-carbon compounds from glycerone-P to pyruvate form a conserved core module, which is found in almost all organisms and which sometimes contains operon structures in bacterial genomes. Gluconeogenesis is a synthesis pathway of glucose from noncarbohydrate precursors. It is essentially a reversal of glycolysis with minor variations of alternative paths.

Gluconeogenesis, oxaloacetate => fructose-6P (module M00003, complete in this genome):
1) Oxaloacetate => Phosphoenolpyruvate. ATP + Oxaloacetate <=> ADP + Phosphoenolpyruvate + CO2 (R00341, EC 4.1.1.49). Catalysed by phosphoenolpyruvate carboxykinase (ATP): pckA (MTO69_00335).
2) Phosphoenolpyruvate <=> 2-Phospho-D-glycerate. 2-Phospho-D-glycerate <=> Phosphoenolpyruvate + H2O (R00658, EC 4.2.1.11). Catalysed by enolase 1/2/3: eno (MTO69_02300).
3) 2-Phospho-D-glycerate <=> 3-Phospho-D-glycerate (R01518, EC 5.4.2.12). Catalysed by 2,3-bisphosphoglycerate-independent phosphoglycerate mutase: gpmM (MTO69_01270).
4) 3-Phospho-D-glycerate <=> 3-Phospho-D-glyceroyl phosphate. ATP + 3-Phospho-D-glycerate <=> ADP + 3-Phospho-D-glyceroyl phosphate (R01512, EC 2.7.2.3). Catalysed by phosphoglycerate kinase: MTO69_11760.
5) 3-Phospho-D-glyceroyl phosphate <=> D-Glyceraldehyde 3-phosphate. D-Glyceraldehyde 3-phosphate + Orthophosphate + NAD+ <=> 3-Phospho-D-glyceroyl phosphate + NADH + H+ (R01061, EC 1.2.1.12). Catalysed by glyceraldehyde 3-phosphate dehydrogenase (phosphorylating): gap (MTO69_08905), MTO69_17830.
6) D-Glyceraldehyde 3-phosphate <=> Glycerone phosphate (R01015, EC 5.3.1.1). Catalysed by triosephosphate isomerase (TIM): tpiA (MTO69_01155).
7) Glycerone phosphate + D-Glyceraldehyde 3-phosphate <=> D-Fructose 1,6-bisphosphate. D-Fructose 1,6-bisphosphate <=> Glycerone phosphate + D-Glyceraldehyde 3-phosphate (R01068, EC 4.1.2.13). Catalysed by fructose-bisphosphate aldolase, class II: fbaA (MTO69_11755), MTO69_14800.
8) D-Fructose 1,6-bisphosphate => D-Fructose 6-phosphate. D-Fructose 1,6-bisphosphate + H2O <=> D-Fructose 6-phosphate + Orthophosphate (R00762, EC 3.1.3.11). Catalysed by fructose-1,6-bisphosphatase II: glpX (MTO69_12645); fructose-1,6-bisphosphatase I: fbp (MTO69_01580).

Pyruvate oxidation, pyruvate => acetyl-CoA (module M00307, complete in this genome):
1) Pyruvate + Thiamin diphosphate => 2-(alpha-Hydroxyethyl)thiamine diphosphate. Pyruvate + Thiamin diphosphate <=> 2-(alpha-Hydroxyethyl)thiamine diphosphate + CO2 (R00014, EC 1.2.4.1). Catalysed by pyruvate dehydrogenase E1 component: aceE (MTO69_11405).
2) 2-(alpha-Hydroxyethyl)thiamine diphosphate + Enzyme N6-(lipoyl)lysine <=> [Dihydrolipoyllysine-residue acetyltransferase] S-acetyldihydrolipoyllysine + Thiamin diphosphate (R03270, EC 1.2.4.1). Catalysed by pyruvate dehydrogenase E1 component: aceE.
3) [Dihydrolipoyllysine-residue acetyltransferase] S-acetyldihydrolipoyllysine <=> Acetyl-CoA + Enzyme N6-(dihydrolipoyl)lysine. Acetyl-CoA + Enzyme N6-(dihydrolipoyl)lysine <=> CoA + [Dihydrolipoyllysine-residue acetyltransferase] S-acetyldihydrolipoyllysine (R02569, EC 2.3.1.12). Catalysed by pyruvate dehydrogenase E2 component (dihydrolipoyllysine-residue acetyltransferase): aceF (MTO69_11400).
  Alternative to steps 1-3: Pyruvate => Acetyl-CoA. Pyruvate + CoA + NAD+ <=> Acetyl-CoA + CO2 + NADH + H+ (R00209, EC 1.2.1.104). Catalysed by pyruvate dehydrogenase E1 component: aceE; dihydrolipoyl dehydrogenase: lpdA (MTO69_11395); pyruvate dehydrogenase E2 component (dihydrolipoyllysine-residue acetyltransferase): aceF.
4) Enzyme N6-(dihydrolipoyl)lysine <=> Enzyme N6-(lipoyl)lysine. Enzyme N6-(dihydrolipoyl)lysine + NAD+ <=> Enzyme N6-(lipoyl)lysine + NADH + H+ (R07618, EC 1.8.1.4). Catalysed by dihydrolipoyl dehydrogenase: lpdA.

Glycolysis (Embden-Meyerhof pathway), glucose => pyruvate (module M00001, partly present):
1) alpha-D-Glucose => alpha-D-Glucose 6-phosphate. Reaction R01786 or R02189 or R09085. No gene is listed for this step.
2) alpha-D-Glucose 6-phosphate <=> D-Fructose 6-phosphate (R13199, EC 5.3.1.9). Catalysed by glucose-6-phosphate isomerase: pgi (MTO69_01510).
3) D-Fructose 6-phosphate => D-Fructose 1,6-bisphosphate. ATP + D-Fructose 6-phosphate <=> ADP + D-Fructose 1,6-bisphosphate (R00756, EC 2.7.1.11). Catalysed by 6-phosphofructokinase 1: pfkA (MTO69_01115).
4) D-Fructose 1,6-bisphosphate <=> Glycerone phosphate + D-Glyceraldehyde 3-phosphate. Reaction R01068 (fbaA, MTO69_14800), as in step 7 of module M00003.
5) Glycerone phosphate <=> D-Glyceraldehyde 3-phosphate. Reaction R01015 (tpiA), as in step 6 of module M00003.
6) D-Glyceraldehyde 3-phosphate <=> 3-Phospho-D-glyceroyl phosphate. Reaction R01061 (gap, MTO69_17830), as in step 5 of module M00003.
7) 3-Phospho-D-glyceroyl phosphate <=> 3-Phospho-D-glycerate. Reaction R01512 (MTO69_11760), as in step 4 of module M00003.
8) 3-Phospho-D-glycerate <=> 2-Phospho-D-glycerate. Reaction R01518 (gpmM), as in step 3 of module M00003.
9) 2-Phospho-D-glycerate <=> Phosphoenolpyruvate. Reaction R00658 (eno), as in step 2 of module M00003.
10) Phosphoenolpyruvate => Pyruvate. ATP + Pyruvate <=> ADP + Phosphoenolpyruvate (R00200, EC 2.7.1.40). Catalysed by pyruvate kinase: pyk (MTO69_04690), pykF (MTO69_11725).

Further reactions:
  alpha-D-Glucose <=> beta-D-Glucose (R01602, EC 5.1.3.3). Catalysed by aldose 1-epimerase: galM (MTO69_10595), MTO69_14820.
  alpha-D-Glucose 6-phosphate <=> beta-D-Glucose 6-phosphate (R02739, EC 5.1.3.15, 5.3.1.9). Catalysed by glucose-6-phosphate 1-epimerase: MTO69_08910; glucose-6-phosphate isomerase: pgi.
  alpha-D-Glucose 6-phosphate <=> beta-D-Fructose 6-phosphate (R02740, EC 5.3.1.9). Catalysed by glucose-6-phosphate isomerase: pgi.
  Pyruvate <=> Phosphoenolpyruvate. ATP + Pyruvate + H2O <=> AMP + Phosphoenolpyruvate + Orthophosphate (R00199, EC 2.7.9.2). Catalysed by pyruvate, water dikinase: ppsA (MTO69_15605).
  Acetate => Acetyl-CoA. ATP + Acetate + CoA <=> AMP + Diphosphate + Acetyl-CoA (R00235, EC 6.2.1.1). Catalysed by acetyl-CoA synthetase: acs (MTO69_00945).
  Acetaldehyde <=> Acetate. Acetaldehyde + NADP+ + H2O <=> Acetate + NADPH + H+ (R00711, EC 1.2.1.-). Catalysed by aldehyde dehydrogenase: MTO69_18600.
  (S)-Lactate <=> Pyruvate. (S)-Lactate + NAD+ <=> Pyruvate + NADH + H+ (R00703, EC 1.1.1.27). Catalysed by L-lactate dehydrogenase: MTO69_06110.
  Ethanol <=> Acetaldehyde. Ethanol + NAD+ <=> Acetaldehyde + NADH + H+ (R00754, EC 1.1.1.1). Catalysed by S-(hydroxymethyl)glutathione dehydrogenase / alcohol dehydrogenase: MTO69_09920; acetaldehyde dehydrogenase / alcohol dehydrogenase: adhE (MTO69_04275); alcohol dehydrogenase: yiaY (MTO69_15100).
  D-Glucose 1-phosphate <=> alpha-D-Glucose 6-phosphate (R00959, EC 5.4.2.2). Catalysed by phosphoglucomutase: pgm (MTO69_09760).
  D-Glucose => alpha-D-Glucose 6-phosphate. Protein N(pi)-phospho-L-histidine + D-Glucose <=> Protein histidine + alpha-D-Glucose 6-phosphate (R02738, EC 2.7.1.199). Catalysed by sugar PTS system EIIA component: crr (MTO69_03480); glucose PTS system EIICB or EIICBA component: ptsG (MTO69_00270), ptsG (MTO69_04665).
  Salicin => Salicin 6-phosphate. Protein N(pi)-phospho-L-histidine + Salicin <=> Protein histidine + Salicin 6-phosphate (R04394, EC 2.7.1.-). Catalysed by sugar PTS system EIIA component: crr.
  Salicin 6-phosphate => beta-D-Glucose 6-phosphate. Salicin 6-phosphate + H2O <=> Salicyl alcohol + beta-D-Glucose 6-phosphate (R05134, EC 3.2.1.86). Catalysed by 6-phospho-beta-glucosidase: ascB (MTO69_16780).
  Arbutin => Arbutin 6-phosphate. Protein N(pi)-phospho-L-histidine + Arbutin <=> Protein histidine + Arbutin 6-phosphate (R05132, EC 2.7.1.-). Catalysed by sugar PTS system EIIA component: crr.
  Arbutin 6-phosphate => beta-D-Glucose 6-phosphate. Arbutin 6-phosphate + H2O <=> Hydroquinone + beta-D-Glucose 6-phosphate (R05133, EC 3.2.1.86). Catalysed by 6-phospho-beta-glucosidase: ascB.

Compounds on the reference map, across all species:
Pyruvate; Acetyl-CoA; D-Glucose; Acetate; Oxaloacetate; Thiamin diphosphate; Phosphoenolpyruvate; Acetaldehyde; D-Fructose 6-phosphate; D-Glucose 1-phosphate; Glycerone phosphate; D-Glyceraldehyde 3-phosphate; (S)-Lactate; 3-Phospho-D-glycerate; beta-D-Glucose; 3-Phospho-D-glyceroyl phosphate; alpha-D-Glucose; D-Fructose 1,6-bisphosphate; Ethanol; 2-Phospho-D-glycerate; alpha-D-Glucose 6-phosphate; 2,3-Bisphospho-D-glycerate; beta-D-Glucose 6-phosphate; Salicin; 2-(alpha-Hydroxyethyl)thiamine diphosphate; Arbutin; Arbutin 6-phosphate; Salicin 6-phosphate; Enzyme N6-(lipoyl)lysine; Enzyme N6-(dihydrolipoyl)lysine; [Dihydrolipoyllysine-residue acetyltransferase] S-acetyldihydrolipoyllysine

Modules complete in this genome:
  Glycolysis, core module involving three-carbon compounds (M00002)
  Gluconeogenesis, oxaloacetate => fructose-6P (M00003)
  Pyruvate oxidation, pyruvate => acetyl-CoA (M00307)

Related pathways:
  Citrate cycle (TCA cycle); Pentose phosphate pathway; Starch and sucrose metabolism; Pyruvate metabolism; Propanoate metabolism; Carbon fixation by Calvin cycle
